Glycosylphosphatidylinositol-anchor biosynthesis in Dinothrombium tinctorium

Class: Glycolipid biosynthesis. Proteins placed by automatic annotation (unreviewed entries).

Other members. Genes: B4U79_04266 (A0A3S3NMI9), B4U79_11382 (A0A3S3NQM5), B4U79_04763 (A0A3S3P6P1), B4U79_14313 (A0A3S3PXA3), B4U79_06384 (A0A3S3SE46), B4U79_08688 (A0A443QRN6), B4U79_06401 (A0A443QXX6), B4U79_00860 (A0A443RBS0), B4U79_07168 (A0A443REJ9), B4U79_07826 (A0A443RKT4), B4U79_07948 (A0A443RR24)
